MapMan bin: Phytohormone action > gibberellin > transport > multi-functional transporter (NPF3.1)
Species: Vaccinium macrocarpon
Database: MapMan bin assignment (PLAZA 5.0)
Identifier: 11.6.4.1
Parent bin: Phytohormone action > gibberellin > transport

Genes assigned to this bin (1):
- vmacro10551
